S-adenosyl-L-methionine biosynthesis in Leptospira fainei serovar Hurstbridge str. BUT 6

Class: Amino-acid biosynthesis. Proteins placed by automatic annotation (unreviewed entries).

Sub-pathway: S-adenosyl-L-methionine from L-methionine
Step 1 of 1: methionine adenosyltransferase (EC 2.5.1.6). Genes: metK (LEP1GSC058_0717, S3VHQ2)
  L-methionine + ATP + H2O = S-adenosyl-L-methionine + phosphate + diphosphate [RHEA:21080]
